EMBL GEMs Thermovenabulum gondwanense R270: Arginine and proline metabolism
Organism: Thermovenabulum gondwanense R270
24 reactions and 20 genes.
The model file names no subsystems; reactions are grouped by the subsystem or pathway that their identifiers have in BiGG, VMH, KEGG or MetaCyc, so a group may be only a fragment of its pathway.

reaction | equation | compartment | EC | gene rule | PMID
Adenosylmethionine decarboxylase | S-Adenosyl-L-methionine + H+ -> S-Adenosylmethioninamine + CO2 | cytosol | 4.1.1.50 | WP_068749060.1 | -
Spermidine synthase | S-Adenosylmethioninamine + Putrescine -> 5-Methylthioadenosine + H+ + Spermidine | cytosol | 2.5.1.16 | WP_068749069.1 | -
Methylthioadenosine nucleosidase | 5-Methylthioadenosine + H2O -> 5-Methylthio-D-ribose + Adenine | cytosol | 3.2.2.9 | WP_083947352.1 | -
5  methylthioadenosine phosphorylase | 5-Methylthioadenosine + Phosphate -> Adenine + 5-Methylthio-5-deoxy-D-ribose 1-phosphate | cytosol | 2.4.2.28 | WP_068747474.1 | -
5-methylthioribose-1-phosphate isomerase | 5-Methylthio-5-deoxy-D-ribose 1-phosphate <-> 5-Methylthio-5-deoxy-D-ribulose 1-phosphate | cytosol | 5.3.1.23 | WP_068747387.1 | -
5-Methylthio-5-deoxy-D-ribulose 1-phosphate dehydratase | 5-Methylthio-5-deoxy-D-ribulose 1-phosphate -> H2O + 2,3-diketo-5-methylthio-1-phosphopentane | cytosol | 4.2.1.109 | - | -
2,3-diketo-5-methylthio-1-phosphopentane degradation reaction | H2O + O2 + 2,3-diketo-5-methylthio-1-phosphopentane -> Formate + 2 H+ + Phosphate + 2-keto-4-methylthiobutyrate | cytosol | - | - | -
2-keto-4-methylthiobutyrate transamination | L-Glutamate + 2-keto-4-methylthiobutyrate -> 2-Oxoglutarate + L-Methionine | cytosol | 2.6.1.5, 2.6.1.57 | WP_068747920.1 | -
4-aminobutyrate transaminase | 4-Aminobutanoate + 2-Oxoglutarate -> L-Glutamate + Succinic semialdehyde | cytosol | 2.6.1.19 | WP_068749365.1 | -
N-acetylglutamate synthase | Acetyl-CoA + L-Glutamate -> N-Acetyl-L-glutamate + CoA + H+ | cytosol | 2.3.1.1 | WP_068749070.1 | -
Acetylornithine transaminase | N2-Acetyl-L-ornithine + 2-Oxoglutarate <-> N-Acetyl-L-glutamate 5-semialdehyde + L-Glutamate | cytosol | 2.6.1.11 | WP_068749167.1 or WP_068749365.1 | -
Ornithine transaminase | 2-Oxoglutarate + Ornithine -> L-Glutamate + L-Glutamate 5-semialdehyde | cytosol | 2.6.1.13 | WP_068748063.1 or WP_068749167.1 | -
L-glutamate 5-semialdehyde dehydratase (spontaneous) | L-Glutamate 5-semialdehyde -> 1-Pyrroline-5-carboxylate + H+ + H2O | cytosol | - | none (spontaneous) | -
Pyrroline-5-carboxylate reductase | 1-Pyrroline-5-carboxylate + 2 H+ + NADPH -> NADP+ + L-Proline | cytosol | 1.5.1.2 | WP_068748850.1 | -
Pyrroline-5-carboxylate reductase(nadh) | 1-Pyrroline-5-carboxylate + 2 H+ + NADH -> NAD+ + L-Proline | cytosol | 1.5.99.8 | WP_068748850.1 | -
Putrescine Transaminase | 2-Oxoglutarate + Putrescine -> 4-Aminobutanal + L-Glutamate | cytosol | 2.6.1.82 | WP_068748063.1 or WP_068749365.1 | -
Carbamoyl-phosphate synthase (glutamine-hydrolysing) | 2 ATP + L-Glutamine + H2O + Bicarbonate -> 2 ADP + Carbamoyl phosphate + L-Glutamate + 2 H+ + Phosphate | cytosol | 6.3.5.5 | WP_068749001.1 or (WP_068749001.1 and WP_068749002.1) | -
Ornithine carbamoyltransferase | Carbamoyl phosphate + Ornithine <-> L-Citrulline + H+ + Phosphate | cytosol | 2.1.3.3 | WP_083947294.1 | -
Argininosuccinate synthase | L-Aspartate + ATP + L-Citrulline -> AMP + N(omega)-(L-Arginino)succinate + H+ + Diphosphate | cytosol | 6.3.4.5 | WP_068747539.1 | -
Argininosuccinate lyase | N(omega)-(L-Arginino)succinate <-> L-Arginine + Fumarate | cytosol | 4.3.2.1 | WP_068747538.1 | -
Arginine decarboxylase | L-Arginine + H+ -> Agmatine + CO2 | cytosol | 4.1.1.19 | WP_068747715.1 or WP_068748443.1 | -
Agmatinase | Agmatine + H2O -> Putrescine + Urea | cytosol | 3.5.3.11 | WP_068749068.1 | -
Ornithine cyclodeaminase | Ornithine -> Ammonium + L-Proline | cytosol | 4.3.1.12 | WP_068747764.1 | -
Ornithine Decarboxylase | H+ + Ornithine -> CO2 + Putrescine | cytosol | 4.1.1.17 | WP_068747715.1 or WP_068748443.1 | -